Translation factors in Reichenbachiella BKB1-1

Genome GCF_025502585.1 (Bacteroidota); 12 of 21 orthologous groups present.

- SUI1, Translation initiation factor 1 (eIF-1/SUI1) (COG0023): N6H18_RS08920 (WP_262311490.1, 114 aa)
- TufA, Translation elongation factor EF-Tu, a GTPase (COG0050): N6H18_RS02510 (WP_262310265.1, 395 aa)
- Pth, Peptidyl-tRNA hydrolase (COG0193; EC 3.1.1.29): N6H18_RS12540 (WP_262308618.1, 186 aa)
  an N-acyl-L-alpha-aminoacyl-tRNA + H2O = an N-acyl-L-amino acid + a tRNA + H(+)
- PrfA, Protein chain release factor RF1 (COG0216): N6H18_RS04520 (WP_262310645.1, 356 aa)
- Efp, Translation elongation factor P (EF-P)/translation initiation factor 5A (eIF-5A) (COG0231): N6H18_RS09640 (WP_262308063.1, 188 aa)
- Tsf, Translation elongation factor EF-Ts (COG0264): N6H18_RS01115 (WP_262310006.1, 276 aa)
- InfC, Translation initiation factor IF-3 (COG0290): N6H18_RS13130 (WP_262311614.1, 186 aa)
- InfA, Translation initiation factor IF-1 (COG0361): N6H18_RS02330 (WP_073122829.1, 72 aa)
- FusA, Translation elongation factor EF-G, a GTPase (COG0480): N6H18_RS02445 (WP_262310253.1, 699 aa)
- InfB, Translation initiation factor IF-2, a GTPase (COG0532): N6H18_RS03750 (WP_262310499.1, 971 aa)
- PrfB, Protein chain release factor PrfB (COG1186): N6H18_RS10610 (WP_262308250.1, 365 aa)
- PrfC, Peptide chain release factor RF-3 (COG4108): N6H18_RS17400 (WP_262309557.1, 527 aa)
Not found in this genome: SUI2 (COG1093), GCD2 (COG1184), eRF1 (COG1503), GCD7 (COG1601), TIF6 (COG1976), EFB1 (COG2092), SelB (COG3276), TEF1 (COG5256), GCD11 (COG5257)
